Organism: Kwoniella heveanensis BCC8398. Proteins placed by automatic annotation (unreviewed entries).

Other members. Genes: I316_06054 (A0A1B9GMP0)

Pathway: pyridoxal 5'-phosphate salvage (cofactor metabolism) in Kwoniella heveanensis BCC8398.
